Organism: Chenopodium quinoa
Source: MapMan bin assignment (MapMan store resource 546)

Transporter (4):
aur62002944-ra, aur62007753-ra, aur62010471-ra, aur62030428-ra

MapMan bin: Phytohormone action > cytokinin > transport
Identifier: 11.4.4
Parent bin: Phytohormone action > cytokinin
Child terms with annotated genes: Phytohormone action > cytokinin > transport > cytokinin transporter (ABCG14) (4)
